Pathway: Protein export - Paenarthrobacter ilicis
KEGG pathway pil03060
Organism: Paenarthrobacter ilicis (Prokaryotes > Bacteria > Actinomycetota > Paenarthrobacter)
Genes are placed on KEGG's reference pathway by orthology. The organism may not use every step.
Only part of this genome's gene assignments is listed here.
Class: Genetic Information Processing > Folding, sorting and degradation

[Genes]
- ffs (GMCHHGAN_000565): signal recognition particle 4.5S RNA [K01983]
- secG (GMCHHGAN_001854): preprotein translocase subunit SecG [K03075]
